Pathway: Amino sugar and nucleotide sugar metabolism - Brachypodium distachyon (stiff brome)
KEGG pathway bdi00520
Organism: Brachypodium distachyon (stiff brome) (Eukaryotes > Plants > Monocots > Grass family)
Genes are placed on KEGG's reference pathway by orthology. The organism may not use every step.
Class: Metabolism > Glycan biosynthesis and metabolism

[UDP-GlcNAc biosynthesis, eukaryotes, Fru-6P => UDP-GlcNAc (module M00892, complete in this genome)]
1) D-Fructose 6-phosphate => D-Glucosamine 6-phosphate. L-Glutamine + D-Fructose 6-phosphate <=> L-Glutamate + D-Glucosamine 6-phosphate (R00768, EC 2.6.1.16). Catalysed by glutamine---fructose-6-phosphate transaminase (isomerizing): 100841284.
2) D-Glucosamine 6-phosphate => N-Acetyl-D-glucosamine 6-phosphate. Acetyl-CoA + D-Glucosamine 6-phosphate <=> CoA + N-Acetyl-D-glucosamine 6-phosphate (R02058, EC 2.3.1.4). Catalysed by glucosamine-phosphate N-acetyltransferase: 100830456, 100839517.
3) N-Acetyl-D-glucosamine 6-phosphate <=> N-Acetyl-alpha-D-glucosamine 1-phosphate (R08193, EC 5.4.2.3). Catalysed by phosphoacetylglucosamine mutase: 100841669.
4) N-Acetyl-alpha-D-glucosamine 1-phosphate => UDP-N-acetyl-alpha-D-glucosamine. UTP + N-Acetyl-alpha-D-glucosamine 1-phosphate <=> Diphosphate + UDP-N-acetyl-alpha-D-glucosamine (R00416, EC 2.7.7.23). Catalysed by UDP-N-acetylglucosamine/UDP-N-acetylgalactosamine diphosphorylase: 100834220, 100837749.

[UDP-Glc biosynthesis, Glc => UDP-Glc (module M00549, complete in this genome)]
1) alpha-D-Glucose => alpha-D-Glucose 6-phosphate. ATP + alpha-D-Glucose <=> ADP + alpha-D-Glucose 6-phosphate (R01786, EC 2.7.1.1). Catalysed by hexokinase: 100823060, 100824391, 100826327, 100830315, 100832143, 100835291, 100837243, 100838090, 100844559.
2) alpha-D-Glucose 6-phosphate <=> D-Glucose 1-phosphate. D-Glucose 1-phosphate <=> alpha-D-Glucose 6-phosphate (R00959, EC 5.4.2.2). Catalysed by phosphoglucomutase: 100838190, 100841901.
3) D-Glucose 1-phosphate <=> UDP-glucose. UTP + D-Glucose 1-phosphate <=> Diphosphate + UDP-glucose (R00289, EC 2.7.7.64, 2.7.7.9). Catalysed by UTP--glucose-1-phosphate uridylyltransferase: 100829721, 100830469; UDP-sugar pyrophosphorylase: 100845164.

[UDP-Xyl/L-Ara biosynthesis, UDP-Glc => UDP-Xyl => UDP-L-Ala (module M00997, complete in this genome)]
1) UDP-glucose => UDP-glucuronate. UDP-glucose + H2O + 2 NAD+ <=> UDP-glucuronate + 2 NADH + 2 H+ (R00286, EC 1.1.1.22). Catalysed by UDPglucose 6-dehydrogenase: 100833535, 100840467, 100841376.
2) UDP-glucuronate => UDP-D-xylose. UDP-glucuronate <=> UDP-D-xylose + CO2 (R01384, EC 4.1.1.35). Catalysed by UDP-glucuronate decarboxylase: 100825240, 100833041, 100834000, 100835820, 100839298, 100846235; UDP-apiose/xylose synthase: 100832847.
3) UDP-D-xylose <=> UDP-L-arabinose. UDP-L-arabinose <=> UDP-D-xylose (R01473, EC 5.1.3.5). Catalysed by UDP-arabinose 4-epimerase: 100824101, 100824116, 100836931.

[GDP-Man biosynthesis, Man => GDP-Man (module M01015, complete in this genome)]
1) D-Mannose => D-Mannose 6-phosphate. ATP + D-Mannose <=> ADP + D-Mannose 6-phosphate (R01326, EC 2.7.1.1). Catalysed by hexokinase: 100823060, 100824391, 100826327, 100830315, 100832143, 100835291, 100837243, 100838090, 100844559.
2) D-Mannose 6-phosphate <=> D-Mannose 1-phosphate (R01818, EC 5.4.2.8). Catalysed by phosphomannomutase: PMM (100829669).
3) D-Mannose 1-phosphate <=> GDP-mannose. GTP + D-Mannose 1-phosphate <=> Diphosphate + GDP-mannose (R00885, EC 2.7.7.13). Catalysed by mannose-1-phosphate guanylyltransferase: 100822211, 100838729, 100844922.

[UDP-L-Ara biosynthesis, L-Ala => UDP-L-Ala (module M00998, complete in this genome)]
1) L-Arabinose => beta-L-Arabinose 1-phosphate. ATP + L-Arabinose <=> ADP + beta-L-Arabinose 1-phosphate (R01754, EC 2.7.1.46). Catalysed by L-arabinokinase: 100825162, 100827295.
2) beta-L-Arabinose 1-phosphate <=> UDP-L-arabinose. UTP + beta-L-Arabinose 1-phosphate <=> Diphosphate + UDP-L-arabinose (R03077, EC 2.7.7.64). Catalysed by UDP-sugar pyrophosphorylase: 100845164.

[UDP-GlcA biosynthesis, myo-inositol => GlcA => UDP-GlcA (module M00994, complete in this genome)]
1) myo-Inositol => D-Glucuronate. myo-Inositol + Oxygen <=> D-Glucuronate + H2O (R01184, EC 1.13.99.1). Catalysed by inositol oxygenase: 100842424.
2) D-Glucuronate => D-Glucuronate 1-phosphate. ATP + D-Glucuronate <=> ADP + D-Glucuronate 1-phosphate (R01476, EC 2.7.1.43). Catalysed by glucuronokinase: 100843360.
3) D-Glucuronate 1-phosphate <=> UDP-glucuronate. UTP + D-Glucuronate 1-phosphate <=> Diphosphate + UDP-glucuronate (R01381, EC 2.7.7.64). Catalysed by UDP-sugar pyrophosphorylase: 100845164.

[GDP-L-Fuc biosynthesis, L-Fuc => GDP-L-Fuc (module M01001, complete in this genome)]
1) L-Fucose => L-Fucose 1-phosphate. ATP + L-Fucose <=> ADP + L-Fucose 1-phosphate (R03161, EC 2.7.1.52). Catalysed by fucokinase / fucose-1-phosphate guanylyltransferase: 100826076.
2) L-Fucose 1-phosphate <=> GDP-L-fucose. GTP + L-Fucose 1-phosphate <=> Diphosphate + GDP-L-fucose (R01951, EC 2.7.7.30). Catalysed by fucokinase / fucose-1-phosphate guanylyltransferase: 100826076.

[Further reactions]
* N-Acetyl-alpha-D-galactosamine 1-phosphate <=> UDP-N-acetyl-D-galactosamine. UTP + N-Acetyl-alpha-D-galactosamine 1-phosphate <=> Diphosphate + UDP-N-acetyl-D-galactosamine (R10183, EC 2.7.7.83). Catalysed by UDP-N-acetylglucosamine/UDP-N-acetylgalactosamine diphosphorylase: 100834220, 100837749.
* N-Acetyl-D-glucosamine => N-Acetyl-D-glucosamine 6-phosphate. ATP + N-Acetyl-D-glucosamine <=> ADP + N-Acetyl-D-glucosamine 6-phosphate (R01201, EC 2.7.1.59). Catalysed by N-acetylglucosamine kinase: 100825627, 100831806.
* D-Fructose 6-phosphate <=> D-Mannose 6-phosphate. D-Mannose 6-phosphate <=> D-Fructose 6-phosphate (R00772, EC 5.3.1.8). Catalysed by mannose-6-phosphate isomerase: 100835530, 100843298.
* alpha-D-Galactose 1-phosphate <=> UDP-alpha-D-galactose. UDP-glucose + alpha-D-Galactose 1-phosphate <=> D-Glucose 1-phosphate + UDP-alpha-D-galactose (R00955, EC 2.7.7.12). Catalysed by UDPglucose--hexose-1-phosphate uridylyltransferase: 112268503.
* UDP-glucuronate <=> UDP-D-galacturonate (R01385, EC 5.1.3.6). Catalysed by UDP-glucuronate 4-epimerase: 100822749, 100831143, 100838631, 100838738, 100846585.
* UDP-glucose <=> UDP-alpha-D-galactose (R00291, EC 5.1.3.2). Catalysed by UDP-glucose 4-epimerase: 100822377, 100829118, 100838089, 100844125.
* Chitin => N-Acetyl-D-glucosamine. Chitin + H2O <=> N-Acetyl-D-glucosamine + Chitin (R01206, EC 3.2.1.14). Catalysed by chitinase: 100832032, 100832147, 100841113, 100841292, 100841716, 100841943, 100842264, 100842821, 106865749; basic endochitinase B: 100822942, 100824996, 100829018, 100843237, 100843539.
* D-Glucosamine => D-Glucosamine 6-phosphate. ATP + D-Glucosamine <=> ADP + D-Glucosamine 6-phosphate (R01961, EC 2.7.1.1). Catalysed by hexokinase: 100823060, 100824391, 100826327, 100830315, 100832143, 100835291, 100837243, 100838090, 100844559.
* Chitin => Chitobiose. Chitin + H2O <=> Chitobiose + Chitin (R02334, EC 3.2.1.14). Catalysed by chitinase: 100832032, 100832147, 100841113, 100841292, 100841716, 100841943, 100842264, 100842821, 106865749; basic endochitinase B: 100822942, 100824996, 100829018, 100843237, 100843539.
* Chitobiose => N-Acetyl-D-glucosamine. Chitobiose + H2O <=> 2 N-Acetyl-D-glucosamine (R00022, EC 3.2.1.52). Catalysed by hexosaminidase: 100823062, 100827516, 100835003, 100838983, 100839540, 100846863.
* alpha-D-Glucose 6-phosphate <=> beta-D-Fructose 6-phosphate (R02740, EC 5.3.1.9). Catalysed by glucose-6-phosphate isomerase: 100821500, 100828035.
* alpha-D-Glucose 6-phosphate <=> D-Fructose 6-phosphate (R13199, EC 5.3.1.9). Catalysed by glucose-6-phosphate isomerase: 100821500, 100828035.
* D-Glucose 1-phosphate <=> ADP-glucose. ATP + D-Glucose 1-phosphate <=> Diphosphate + ADP-glucose (R00948, EC 2.7.7.27). Catalysed by glucose-1-phosphate adenylyltransferase: 100824186, 100830583, 100832788, 100837929, 100839765.
* UDP-glucose => UDP-6-sulfoquinovose. UDP-glucose + Sulfite <=> UDP-6-sulfoquinovose + H2O (R05775, EC 3.13.1.1). Catalysed by UDP-sulfoquinovose synthase: 100839228, 100840118.
* UDP-glucuronate => UDP-apiose. UDP-glucuronate <=> UDP-apiose + CO2 (R01386). Catalysed by UDP-apiose/xylose synthase: 100832847.
* UDP-D-xylose => 1,4-beta-D-Xylan. UDP-D-xylose + 1,4-beta-D-Xylan <=> UDP + 1,4-beta-D-Xylan (R03928, EC 2.4.2.24). Catalysed by 1,4-beta-D-xylan synthase: 100845417.
* 1,4-beta-D-Xylan => D-Xylose. D-Xylose + 1,4-beta-D-Xylan <=> 1,4-beta-D-Xylan + H2O (R01433, EC 3.2.1.37). Catalysed by xylan 1,4-beta-xylosidase: 100820868, 100823750.
* UDP-L-arabinose <=> UDP-L-arabinofuranose (R09009, EC 5.4.99.30). Catalysed by reversibly glycosylated polypeptide / UDP-arabinopyranose mutase: 100822188, 100828998, 100836426, 100838265.
* Arabinan => L-Arabinose. Arabinan + H2O <=> Arabinan + L-Arabinose (R01762, EC 3.2.1.55). Catalysed by alpha-L-arabinofuranosidase: 100821178, 100835600, 100837928, 100843109, 100844814.
* GDP-mannose <=> GDP-L-galactose (R00889, EC 5.1.3.18). Catalysed by GDP-D-mannose 3', 5'-epimerase: 100824332, 100826361.
* GDP-mannose <=> GDP-L-gulose (R07672, EC 5.1.3.18). Catalysed by GDP-D-mannose 3', 5'-epimerase: 100824332, 100826361.
* alpha-D-Galactose 1-phosphate <=> UDP-alpha-D-galactose. UTP + alpha-D-Galactose 1-phosphate <=> Diphosphate + UDP-alpha-D-galactose (R00502, EC 2.7.7.64). Catalysed by UDP-sugar pyrophosphorylase: 100845164.
* 1-Phospho-alpha-D-galacturonate => D-Galacturonate. ATP + D-Galacturonate <=> ADP + 1-Phospho-alpha-D-galacturonate (R01980, EC 2.7.1.44). Catalysed by galacturonokinase: 100827240.
* UDP-D-galacturonate => Pectin. n UDP-D-galacturonate <=> n UDP + Pectin (R05191, EC 2.4.1.43). Catalysed by alpha-1,4-galacturonosyltransferase: 100821359, 100823014, 100823522, 100823625, 100824198, 100824812, 100828117, 100828240, 100829314, 100830843, 100831467, 100833615, 100834920, 100835001, 100836721, 100841174.
* D-Fructose => D-Fructose 6-phosphate. ATP + D-Fructose <=> ADP + D-Fructose 6-phosphate (R00760, EC 2.7.1.1, 2.7.1.4). Catalysed by hexokinase: 100823060, 100824391, 100826327, 100830315, 100832143, 100835291, 100837243, 100838090, 100844559; fructokinase: 100831015, 100836360, 100837463.
* alpha-D-Xylose 1-phosphate <=> UDP-D-xylose. UTP + alpha-D-Xylose 1-phosphate <=> Diphosphate + UDP-D-xylose (R01471, EC 2.7.7.64). Catalysed by UDP-sugar pyrophosphorylase: 100845164.
* N-Acetyl-D-galactosamine => N-Acetyl-alpha-D-galactosamine 1-phosphate. N-Acetyl-D-galactosamine + ATP <=> N-Acetyl-alpha-D-galactosamine 1-phosphate + ADP (R08967, EC 2.7.1.157). Catalysed by N-acetylgalactosamine kinase: 100824538.

[Modules complete in this genome]
* UDP-Glc biosynthesis, Glc => UDP-Glc (M00549)
* UDP-GlcNAc biosynthesis, eukaryotes, Fru-6P => UDP-GlcNAc (M00892)
* UDP-L-Ara biosynthesis, L-Ala => UDP-L-Ala (M00998)
* UDP-Xyl/L-Ara biosynthesis, UDP-Glc => UDP-Xyl => UDP-L-Ala (M00997)
* UDP-GlcA/GalA biosynthesis, UDP-Glc => UDP-GlcA => UDP-GalA (M00999)
* UDP-GlcA biosynthesis, myo-inositol => GlcA => UDP-GlcA (M00994)
* UDP-GlcNAc biosynthesis, GlcNAc => UDP-GlcNAc (M01003)
* GDP-Man biosynthesis, Man => GDP-Man (M01015)
* GDP-L-Fuc biosynthesis, L-Fuc => GDP-L-Fuc (M01001)
* GDP-Man biosynthesis, Fru-6P => GDP-Man (M01000)
